Phospholipid biosynthesis in Pradoshia D12

Genome GCF_008935075.1 (Bacilli); 7 of 8 orthologous groups present.

- PlsC, 1-acyl-sn-glycerol-3-phosphate acyltransferase (COG0204; EC 2.3.1.51): F7984_RS10955 (WP_225983582.1, 242 aa), F7984_RS11565 (WP_066107498.1, 193 aa)
- CdsA, CDP-diglyceride synthetase (COG0575; EC 2.7.7.41): F7984_RS06995 (WP_139891228.1, 263 aa)
- Cls, Phosphatidylserine/phosphatidylglycerophosphate/cardiolipin synthase (COG1502; EC 2.7.8.8): F7984_RS02910 (WP_066107992.1, 484 aa), F7984_RS04940 (WP_140461158.1, 505 aa), F7984_RS07270 (WP_066102251.1, 403 aa)
- Psd, Phosphatidylserine decarboxylase (COG0688; EC 4.1.1.65): F7984_RS14015 (WP_066105333.1, 259 aa)
- PgsA, Phosphatidylglycerophosphate synthase (COG0558; EC 2.7.8.5): F7984_RS07195 (WP_066100270.1, 192 aa)
- PgpA, Phosphatidylglycerophosphatase A (COG1267; EC 3.1.3.27): F7984_RS05110 (WP_139891415.1, 186 aa), F7984_RS09140 (WP_181161997.1, 165 aa), F7984_RS16400 (WP_066106546.1, 165 aa)
- PgpB, Membrane-associated phospholipid phosphatase (COG0671; EC 3.1.3.27): F7984_RS02710 (WP_140462177.1, 196 aa), F7984_RS10775 (WP_140461569.1, 225 aa)
Not found in this genome: PlsB (COG2937)
